Pathway: Sulfur relay system - Coregonus clupeaformis (lake whitefish)
KEGG pathway cclu04122
Organism: Coregonus clupeaformis (lake whitefish) (Eukaryotes > Animals > Fishes > other Teleostei)
Derived from the reference map by orthology, which does not show that the pathway is active here.
Class: Genetic Information Processing > Folding, sorting and degradation

[Interactions and regulation (reference wiring, genes placed by orthology)]
  Key: -> activation, -| inhibition, => induced expression, =| repressed expression, --- binding, -+- dissociation, ..> indirect effect, -/- lost interaction, ... state change.
  nfs1 -> mpst/121550245 [TST]/121555862 [TST]
  mpst/121550245 [TST]/121555862 [TST] -> 121538770 [MOCS3]
  nfs1 -> 121538770 [MOCS3]
  urm1/121574304 [URM1] -> 121538770 [MOCS3]
  121582842 [MOCS2B] --- 121538770 [MOCS3]; mocs2

[Genes]
  121550245: 3-mercaptopyruvate sulfurtransferase-like [K01011; EC 2.8.1.1, 2.8.1.2]
  121555862: 3-mercaptopyruvate sulfurtransferase [K01011; EC 2.8.1.1, 2.8.1.2]
  mpst (121570587): 3-mercaptopyruvate sulfurtransferase [K01011; EC 2.8.1.1, 2.8.1.2]
  121582842: molybdopterin synthase catalytic subunit [K03635; EC 2.8.1.12]
  nfs1 (121576048): cysteine desulfurase [K04487; EC 2.8.1.7]
  121538770: LOW QUALITY PROTEIN: adenylyltransferase and sulfurtransferase MOCS3-like [K11996; EC 2.7.7.80, 2.8.1.11]
  121574304: ubiquitin related modifier 1 [K12161]
  urm1 (121582862): ubiquitin related modifier 1 [K12161]
  ctu2 (121548387): cytoplasmic tRNA 2-thiolation protein 2 [K14169]
  mocs2 (121582843): molybdopterin synthase sulfur carrier subunit [K21232]
